Organism: Homo sapiens
Evidence: text mining, prediction, high-throughput screens or automatic expansion of pathway diagrams; not curated as such by hand

Text-mined or predicted regulation:
Transcription factors without a cited paper, each regulates transcription of [this gene product]: CEBPA, E2F1, FOS, FOXA1, GATA3, PRDM14, SOX2 [PAZAR, DoRothEA confidence D]; FOXJ2 [ReMap, DoRothEA confidence D]

Target: DNAI4
Identifier: Q5VTH9
Protein name: Dynein axonemal intermediate chain 4